# Tryptophan metabolism - Opacimonas immobilis
KEGG pathway oim00380
Organism: Opacimonas immobilis (Prokaryotes > Bacteria > other Gammaproteobacteria > Opacimonas)
Derived from the reference map by orthology, which does not show that the pathway is active here.
Only part of this genome's gene assignments is listed here.
Class: Metabolism > Amino acid metabolism

## Reactions
- 3-Hydroxy-L-kynurenine => 3-Hydroxyanthranilate. 3-Hydroxy-L-kynurenine + H2O <=> 3-Hydroxyanthranilate + L-Alanine (R02668, EC 3.7.1.3). Catalysed by kynureninase: kynU (ACM613_01760).
- L-Formylkynurenine => Formylanthranilate. L-Formylkynurenine + H2O <=> Formylanthranilate + L-Alanine (R03936, EC 3.7.1.3). Catalysed by kynureninase: kynU.
- L-Kynurenine => Anthranilate. L-Kynurenine + H2O <=> Anthranilate + L-Alanine (R00987, EC 3.7.1.3). Catalysed by kynureninase: kynU.
- 2-Oxoadipate => Glutaryl-CoA. 2-Oxoadipate + CoA + NAD+ <=> Glutaryl-CoA + CO2 + NADH + H+ (R01933, EC 1.2.1.-). Catalysed by dihydrolipoyl dehydrogenase: lpdA (ACM613_05820); 2-oxoglutarate dehydrogenase E2 component (dihydrolipoamide succinyltransferase): odhB (ACM613_10240).
- Crotonoyl-CoA => (S)-3-Hydroxybutanoyl-CoA. (S)-3-Hydroxybutanoyl-CoA <=> Crotonoyl-CoA + H2O (R03026, EC 4.2.1.17). Catalysed by 3-hydroxyacyl-CoA dehydrogenase / enoyl-CoA hydratase / 3-hydroxybutyryl-CoA epimerase: fadJ (ACM613_07295); 3-hydroxyacyl-CoA dehydrogenase / enoyl-CoA hydratase / 3-hydroxybutyryl-CoA epimerase / enoyl-CoA isomerase: fadB (ACM613_04950).
- (S)-3-Hydroxybutanoyl-CoA => Acetoacetyl-CoA. (S)-3-Hydroxybutanoyl-CoA + NAD+ <=> Acetoacetyl-CoA + NADH + H+ (R01975, EC 1.1.1.35). Catalysed by 3-hydroxyacyl-CoA dehydrogenase / enoyl-CoA hydratase / 3-hydroxybutyryl-CoA epimerase: fadJ; 3-hydroxyacyl-CoA dehydrogenase / enoyl-CoA hydratase / 3-hydroxybutyryl-CoA epimerase / enoyl-CoA isomerase: fadB.
- Acetoacetyl-CoA => Acetyl-CoA. 2 Acetyl-CoA <=> CoA + Acetoacetyl-CoA (R00238, EC 2.3.1.9). Catalysed by acetyl-CoA C-acetyltransferase: ACM613_09230.
